Selenocompound metabolism in Acinetobacter variabilis
Subsystem of 70346.7 (emmamglass/ProbioticsAndWomensHealth), a genome-scale metabolic model of Acinetobacter variabilis. It holds 7 reactions and 24 genes.
The model file names no subsystems; reactions are grouped by the subsystem or pathway that their identifiers have in BiGG, VMH, KEGG or MetaCyc, so a group may be only a fragment of its pathway.
Gene identifiers with a prefix, such as mmin:MMIN_38450, appear to be sequence matches in KEGG and can belong to other species.

- Selenite + 3 NADPH + 4 H+ <=> Selenide + 3 H2O + 3 NADP in the cytosol. Hydrogen selenide:NADP+ oxidoreductase (EC 1.8.1.-, 1.8.1.9), encoded by mmin:MMIN_38450 or tfa:BW733_11380 or ipo:Ilyop_2474 or asj:AsACE_CH00676 or tsm:ASU32_13775 or tnr:Thena_0898.
- H2O + ATP + Selenide <=> Selenophosphate + Phosphate + AMP + H+ in the cytosol. Selenide,Water Dikinase (EC 2.7.9.3), encoded by metu:GNH96_04815.
- Methylselenic acid + 2 NADPH + 3 H+ <=> Methaneselenol + 2 H2O + 2 NADP in the cytosol. methaneselenol:NADP+ oxidoreductase (EC 1.8.1.9), encoded by mmin:MMIN_38450 or tfa:BW733_11380 or ipo:Ilyop_2474 or asj:AsACE_CH00676 or tsm:ASU32_13775 or tnr:Thena_0898.
- Selenomethionine + H2O <=> Methaneselenol + NH3 + 2-Oxobutyrate in the cytosol. Selenomethionine methanethiol-lyase (deaminating) (EC 4.4.1.1, 4.4.1.11), encoded by cbi:CLJ_B0032.
- Selenate + ATP <=> PPi + Adenylylselenate in the cytosol. ATP:selenate adenylyltransferase (EC 2.7.7.4), encoded by sno:Snov_3279 or alus:STSP2_00020 or magx:XM1_3032 or nja:NSJP_1464 or aei:AOY20_08180 or aei:AOY20_08175 or tpty:NCTC11468_00916 or met:M446_5479 or maqu:Maq22A_c18930 or sfd:USDA257_c06680 or mno:Mnod_1799 or mee:DA075_27050.
- Selenocystathionine + H2O <=> NH3 + Pyruvate + Selenohomocysteine in the cytosol. Selenocystathionine L-homocysteine-lyase (deaminating) (EC 4.4.1.8), encoded by alw:FOB21_07570.
- 5-Methyltetrahydropteroyltri-L-glutamate + Selenohomocysteine <=> Tetrahydropteroyltri-L-glutamate + Selenomethionine in the cytosol. 5-methyltetrahydropteroyltri-L-glutamate:L-selenohomocysteine Se-methyltransferase (EC 2.1.1.13, 2.1.1.14), encoded by daa:AKL17_2636 or asj:AsACE_CH00782 or acum:C9E88_012350.

Genes: mmin:MMIN_38450, tfa:BW733_11380, ipo:Ilyop_2474, asj:AsACE_CH00676, tsm:ASU32_13775, tnr:Thena_0898, sno:Snov_3279, alus:STSP2_00020, magx:XM1_3032, nja:NSJP_1464, aei:AOY20_08180, aei:AOY20_08175, tpty:NCTC11468_00916, met:M446_5479, maqu:Maq22A_c18930, sfd:USDA257_c06680, mno:Mnod_1799, mee:DA075_27050, cbi:CLJ_B0032, daa:AKL17_2636, asj:AsACE_CH00782, acum:C9E88_012350, metu:GNH96_04815, alw:FOB21_07570